MapMan bin: Chromatin organisation > nucleosome remodeling > other chromatin remodeling activities > SSO1653-like group
Species: Erigeron canadensis
Database: MapMan bin assignment (PLAZA 5.0)
Identifier: 12.4.8.2
Parent bin: Chromatin organisation > nucleosome remodeling > other chromatin remodeling activities
Child terms with annotated genes: Chromatin organisation > nucleosome remodeling > other chromatin remodeling activities > SSO1653-like group > chromatin remodeling factor (SHPRH) (2); Chromatin organisation > nucleosome remodeling > other chromatin remodeling activities > SSO1653-like group > chromatin remodeling factor (Mot1) (1); Chromatin organisation > nucleosome remodeling > other chromatin remodeling activities > SSO1653-like group > chromatin remodeling factor (ERCC6) (3)

Chromatin organisation > nucleosome remodeling > other chromatin remodeling activities > SSO1653-like group > chromatin remodeling factor (SHPRH) (2):
ECA248G0597 ECA238G2994

Chromatin organisation > nucleosome remodeling > other chromatin remodeling activities > SSO1653-like group > chromatin remodeling factor (Mot1) (1):
ECA240G3782

Chromatin organisation > nucleosome remodeling > other chromatin remodeling activities > SSO1653-like group > chromatin remodeling factor (ERCC6) (3):
- ECA240G1465
- ECA232G2294
- ECA247G0422
